# Styrene degradation - Microvirga ossetica
KEGG pathway moc00643
Organism: Microvirga ossetica (Prokaryotes > Bacteria > Alphaproteobacteria > Microvirga)
Projected from a reference pathway through KEGG orthologs, so not all of it need apply to this organism.
Class: Metabolism > Xenobiotics biodegradation and metabolism

[Reactions]
- Homogentisate => 4-Maleylacetoacetate. Homogentisate + Oxygen <=> 4-Maleylacetoacetate (R02519, EC 1.13.11.5). Catalysed by homogentisate 1,2-dioxygenase: BB934_16600.
- 4-Maleylacetoacetate <=> 4-Fumarylacetoacetate (R03181, EC 5.2.1.2). Catalysed by maleylacetoacetate isomerase: BB934_22590.
- 4-Fumarylacetoacetate => Fumarate + Acetoacetate. Acetoacetate + Fumarate <=> 4-Fumarylacetoacetate + H2O (R01364, EC 3.7.1.2). Catalysed by fumarylacetoacetase: BB934_16605; fumarylacetoacetate (FAA) hydrolase: BB934_22575.
- Acrylic acid => Propenoyl-CoA. Acetyl-CoA + Acrylic acid <=> Acetate + Propenoyl-CoA (R05509, EC 2.8.3.12). Catalysed by glutaconate CoA-transferase, subunit A: BB934_00310; glutaconate CoA-transferase, subunit B: BB934_00305.
- Lactoyl-CoA => (S)-Lactate. Lactoyl-CoA + Acetate <=> (S)-Lactate + Acetyl-CoA (R05508, EC 2.8.3.1). Catalysed by propionate CoA-transferase: BB934_41260.
- Acrylamide => Acrylic acid. Acrylic acid + Ammonia <=> Acrylamide + H2O (R05551, EC 3.5.1.4). Catalysed by amidase: BB934_28740, BB934_10580, BB934_29025, BB934_03390.
- 3-Vinylcatechol => 2-Hydroxy-6-oxoocta-2,4,7-trienoate. 3-Vinylcatechol + Oxygen <=> 2-Hydroxy-6-oxoocta-2,4,7-trienoate (R05404, EC 1.13.11.2). Catalysed by catechol 2,3-dioxygenase: BB934_07300.
- 2-Phenylacetamide => Phenylacetic acid. 2-Phenylacetamide + H2O <=> Phenylacetic acid + Ammonia (R02540, EC 3.5.1.4). Catalysed by amidase: BB934_28740, BB934_10580, BB934_29025, BB934_03390.
